One subsystem of EMBL GEMs Vibrio mangrovi CECT 7927, a genome-scale metabolic model of Vibrio mangrovi CECT 7927: 124 reactions and 70 genes.
The model file names no subsystems; reactions are grouped by the subsystem or pathway that their identifiers have in BiGG, VMH, KEGG or MetaCyc, so a group may be only a fragment of its pathway.

1. 2',3'-cyclic-nucleotide phosphodiesterase (UMP) (periplasm), EC 3.1.4.16
   2',3'-Cyclic UMP + H2O → 3'-UMP + H+  (periplasm)
   Genes: WP_087482320.1

2. 3'-nucleotidase (UMP) (periplasm), EC 3.1.3.6
   3'-UMP + H2O → Phosphate + Uridine  (periplasm)
   Genes: WP_087482320.1

3. 2',3'-cyclic-nucleotide phosphodiesterase (CMP) (periplasm), EC 3.1.4.16
   2',3'-Cyclic CMP + H2O → 3'-cmp + H+  (periplasm)
   Genes: WP_087482320.1

4. 3'-nucleotidase (CMP) (periplasm), EC 3.1.3.6
   3'-cmp + H2O → Cytidine + Phosphate  (periplasm)
   Genes: WP_087482320.1

5. 2',3'-cyclic-nucleotide phosphodiesterase (AMP) (periplasm), EC 3.1.4.16
   2',3'-Cyclic AMP + H2O → 3'-AMP + H+  (periplasm)
   Genes: WP_087482320.1

6. 3'-nucleotidase (AMP) (periplasm), EC 3.1.3.6
   3'-AMP + H2O → Adenosine + Phosphate  (periplasm)
   Genes: WP_087482320.1

7. 2',3'-cyclic-nucleotide phosphodiesterase (GMP) (periplasm), EC 3.1.4.16
   2',3'-Cyclic GMP + H2O → 3'-GMP + H+  (periplasm)
   Genes: WP_087482320.1

8. 3'-nucleotidase (GMP) (periplasm), EC 3.1.3.6
   3'-GMP + H2O → Guanosine + Phosphate  (periplasm)
   Genes: WP_087482320.1

9. Adenylate kinase, EC 2.7.4.3
   AMP + ATP ⇌ 2 ADP  (cytosol)
   Genes: WP_087479773.1

10. Adentylate kinase (GTP), EC 2.7.4.4
   AMP + GTP ⇌ ADP + GDP  (cytosol)
   Genes: WP_087479773.1

11. Adenylate cyclase, EC 4.6.1.1
   ATP → CAMP + Diphosphate  (cytosol)
   Genes: WP_087480972.1 or WP_087481925.1

12. 3',5'-cyclic-nucleotide phosphodiesterase, EC 3.1.4.53
   CAMP + H2O → AMP + H+  (cytosol)
   Genes: WP_087478899.1 or WP_087480940.1

13. Ap4A synthetase, EC 2.7.7
   2 ATP + H+ → P1,P4-Bis(5'-adenosyl) tetraphosphate + Diphosphate  (cytosol)
   Genes: WP_087481388.1

14. Ap4A hydrolase, EC 3.6.1.41
   P1,P4-Bis(5'-adenosyl) tetraphosphate + H2O → 2 ADP + 2 H+  (cytosol)
   Genes: WP_087482468.1

15. ATP amine hydrolysis (spontaneous), EC 3.5.4.18
   ATP + H+ + H2O → ITP + Ammonium  (cytosol)
   Genes: none (spontaneous)

16. Adentylate kinase (ITP)
   AMP + ITP ⇌ ADP + IDP  (cytosol)
   Genes: WP_087479773.1

17. Nucleoside-triphosphatase (ITP), EC 3.6.1.5
   H2O + ITP → H+ + IDP + Phosphate  (cytosol)
   Genes: WP_087481416.1 or WP_087481477.1

18. Nucleoside triphosphate pyrophosphorylase (itp), EC 3.6.1.8
   H2O + ITP → H+ + IMP + Diphosphate  (cytosol)
   Genes: WP_087482479.1

19. 5'-nucleotidase (IMP), EC 3.1.3.5
   H2O + IMP → Inosine + Phosphate  (cytosol)
   Genes: WP_087480231.1 or WP_087480474.1

20. Insosine kinase, EC 2.7.1.73
   ATP + Inosine → ADP + H+ + IMP  (cytosol)
   Genes: WP_087478986.1

21. Purine-nucleoside phosphorylase (Inosine), EC 2.4.2.15
   Inosine + Phosphate ⇌ Hypoxanthine + Alpha-D-Ribose 1-phosphate  (cytosol)
   Genes: WP_087480338.1

22. Hypoxanthine dehydrogenase, EC 1.17.1.4
   H2O + Hypoxanthine + NAD+ → H+ + NADH + Xanthine  (cytosol)
   Genes: WP_087480849.1 and WP_087480850.1

23. Purine-nucleoside phosphorylase (Xanthosine), EC 2.4.2.1
   Phosphate + Xanthosine ⇌ Alpha-D-Ribose 1-phosphate + Xanthine  (cytosol)
   Genes: WP_087480338.1

24. Purine-nucleoside phosphorylase (Adenosine), EC 2.4.2.1
   Adenosine + Phosphate ⇌ Adenine + Alpha-D-Ribose 1-phosphate  (cytosol)
   Genes: WP_087480338.1

25. Adenine phosphoribosyltransferase, EC 2.4.2.8
   Adenine + 5-Phospho-alpha-D-ribose 1-diphosphate → AMP + Diphosphate  (cytosol)
   Genes: WP_087480116.1

26. Purine-nucleoside phosphorylase (Deoxyadenosine), EC 2.4.2.1
   Deoxyadenosine + Phosphate ⇌ 2-Deoxy-D-ribose 1-phosphate + Adenine  (cytosol)
   Genes: WP_087480338.1

27. Deoxyuridine phosphorylase, EC 2.4.2.4
   Deoxyuridine + Phosphate ⇌ 2-Deoxy-D-ribose 1-phosphate + Uracil  (cytosol)
   Genes: WP_087480338.1

28. Purine-nucleoside phosphorylase (Deoxyguanosine), EC 2.4.2.4
   Deoxyguanosine + Phosphate ⇌ 2-Deoxy-D-ribose 1-phosphate + Guanine  (cytosol)
   Genes: WP_087480338.1

29. Purine-nucleoside phosphorylase (Deoxyinosine), EC 2.4.2.4
   Deoxyinosine + Phosphate ⇌ 2-Deoxy-D-ribose 1-phosphate + Hypoxanthine  (cytosol)
   Genes: WP_087480338.1

30. Hypoxanthine phosphoribosyltransferase (Hypoxanthine), EC 2.4.2.8
   Hypoxanthine + 5-Phospho-alpha-D-ribose 1-diphosphate → IMP + Diphosphate  (cytosol)
   Genes: WP_087480074.1 or WP_087480383.1 or WP_087481296.1

31. Guanine deaminase, EC 3.5.4.3
   Guanine + H+ + H2O → Ammonium + Xanthine  (cytosol)
   Genes: WP_087480854.1

32. Xanthine dehydrogenase, EC 1.17.1.4
   H2O + NAD+ + Xanthine → H+ + NADH + Urate  (cytosol)
   Genes: WP_087480849.1 and WP_087480850.1

33. Xanthine phosphoribosyltransferase, EC 2.4.2.8
   5-Phospho-alpha-D-ribose 1-diphosphate + Xanthine → Diphosphate + Xanthosine 5'-phosphate  (cytosol)
   Genes: WP_087480383.1

34. 5'-nucleotidase (XMP), EC 3.1.3.5
   H2O + Xanthosine 5'-phosphate → Phosphate + Xanthosine  (cytosol)
   Genes: WP_087480231.1 or WP_087480474.1 or WP_087480786.1

35. Guanine phosphoribosyltransferase, EC 2.4.2.8
   Guanine + 5-Phospho-alpha-D-ribose 1-diphosphate → GMP + Diphosphate  (cytosol)
   Genes: WP_087480383.1 or WP_087481296.1

36. Guanylate kinase (GMP:ATP), EC 2.7.4.8
   ATP + GMP ⇌ ADP + GDP  (cytosol)
   Genes: WP_087482879.1

37. 5'-nucleotidase (GMP), EC 3.1.3.5
   GMP + H2O → Guanosine + Phosphate  (cytosol)
   Genes: WP_087480231.1 or WP_087480474.1 or WP_087480786.1

38. Guanosine kinase, EC 2.7.1.73
   ATP + Guanosine → ADP + GMP + H+  (cytosol)
   Genes: WP_087478986.1

39. Purine-nucleoside phosphorylase (Guanosine), EC 2.4.2.15
   Guanosine + Phosphate ⇌ Guanine + Alpha-D-Ribose 1-phosphate  (cytosol)
   Genes: WP_087480338.1

40. Pyrimidine-nucleoside phosphorylase (uracil), EC 2.4.2.3
   Phosphate + Uridine ⇌ Alpha-D-Ribose 1-phosphate + Uracil  (cytosol)
   Genes: WP_087479727.1

41. Uracil phosphoribosyltransferase, EC 2.4.2.9
   5-Phospho-alpha-D-ribose 1-diphosphate + Uracil → Diphosphate + UMP  (cytosol)
   Genes: WP_087480739.1

42. 5'-nucleotidase (UMP), EC 3.1.3.5
   H2O + UMP → Phosphate + Uridine  (cytosol)
   Genes: WP_087480231.1 or WP_087480474.1 or WP_087480771.1 or WP_087480786.1

43. Uridine kinase (GTP:Uridine), EC 2.7.1.48
   GTP + Uridine → GDP + H+ + UMP  (cytosol)
   Genes: WP_087479723.1

44. UMP kinase, EC 2.7.4.4
   ATP + UMP ⇌ ADP + UDP  (cytosol)
   Genes: WP_087479571.1 or WP_087480399.1

45. Cytidylate kinase (CMP), EC 2.7.4.25
   ATP + CMP ⇌ ADP + CDP  (cytosol)
   Genes: WP_087479571.1

46. Nucleoside-diphosphate kinase (ATP:CDP), EC 2.7.4.6
   ATP + CDP ⇌ ADP + CTP  (cytosol)
   Genes: WP_087479773.1 or WP_087479994.1

47. Nucleoside-triphosphatase (CTP), EC 3.6.1.5
   CTP + H2O → CDP + H+ + Phosphate  (cytosol)
   Genes: WP_087481477.1

48. Ribonucleoside-diphosphate reductase (CDP), EC 1.17.4.1
   CDP + Reduced thioredoxin → DCDP + H2O + Oxidized thioredoxin  (cytosol)
   Genes: WP_087481143.1 or WP_087481663.1 or (WP_087479381.1 and WP_087480084.1) or (WP_087479381.1 and WP_087480084.1 and WP_087481143.1) or (WP_087479381.1 and WP_087480084.1 and WP_087481663.1)

49. Cytidylate kinase (dCMP), EC 2.7.4.25
   ATP + DCMP ⇌ ADP + DCDP  (cytosol)
   Genes: WP_087479571.1

50. Nucleoside-diphosphate kinase (ATP:dCDP), EC 2.7.4.6
   ATP + DCDP ⇌ ADP + DCTP  (cytosol)
   Genes: WP_087479773.1 or WP_087479994.1

51. Nucleoside triphosphate pyrophosphorylase (dctp), EC 3.6.1.65
   DCTP + H2O → DCMP + H+ + Diphosphate  (cytosol)
   Genes: WP_087480424.1 or WP_087481182.1 or WP_087481248.1 or WP_087481805.1

52. 5'-nucleotidase (dCMP), EC 3.1.3.89
   DCMP + H2O → Deoxycytidine + Phosphate  (cytosol)
   Genes: WP_087479682.1 or WP_087480231.1 or WP_087480474.1 or WP_087480786.1

53. Deoxycytidine deaminase, EC 3.5.4.5
   Deoxycytidine + H+ + H2O → Deoxyuridine + Ammonium  (cytosol)
   Genes: WP_087479031.1

54. Deoxyuridine kinase (ATP:Deoxyuridine), EC 2.7.1.21
   ATP + Deoxyuridine → ADP + DUMP + H+  (cytosol)
   Genes: WP_087479024.1

55. 5'-nucleotidase (dUMP), EC 3.1.3.89
   DUMP + H2O → Deoxyuridine + Phosphate  (cytosol)
   Genes: WP_087479682.1 or WP_087480231.1 or WP_087480474.1 or WP_087480771.1 or WP_087480786.1

56. Thymidylate synthase, EC 2.1.1.45
   DUMP + 5,10-Methylenetetrahydrofolate → 7,8-Dihydrofolate + DTMP  (cytosol)
   Genes: WP_087479132.1 or WP_087481398.1

57. DTMP kinase, EC 2.7.4.9
   ATP + DTMP ⇌ ADP + DTDP  (cytosol)
   Genes: WP_087480676.1

58. Nucleoside-diphosphate kinase (ATP:dTDP), EC 2.7.4.6
   ATP + DTDP ⇌ ADP + DTTP  (cytosol)
   Genes: WP_087479773.1 or WP_087479994.1

59. Nucleoside triphosphate pyrophosphorylase (dttp), EC 3.6.1.19
   DTTP + H2O → DTMP + H+ + Diphosphate  (cytosol)
   Genes: WP_087480424.1 or WP_087481248.1

60. 5'-nucleotidase (dTMP), EC 3.1.3.89
   DTMP + H2O → Phosphate + Thymidine  (cytosol)
   Genes: WP_087479682.1 or WP_087480231.1 or WP_087480474.1 or WP_087480771.1 or WP_087480786.1

61. Thymidine kinase (ATP:thymidine), EC 2.7.1.21
   ATP + Thymidine → ADP + DTMP + H+  (cytosol)
   Genes: WP_087479024.1

62. Uridylate kinase (dUMP), EC 2.7.4.9
   ATP + DUMP ⇌ ADP + DUDP  (cytosol)
   Genes: WP_087480399.1

63. Nucleoside-diphosphate kinase (ATP:dUDP), EC 2.7.4.6
   ATP + DUDP ⇌ ADP + DUTP  (cytosol)
   Genes: WP_087479773.1 or WP_087479994.1

64. DUTP diphosphatase, EC 3.6.1.23
   DUTP + H2O → DUMP + H+ + Diphosphate  (cytosol)
   Genes: WP_087480424.1

65. Nucleoside triphosphate pyrophosphorylase (ctp), EC 3.6.1.8
   CTP + H2O → CMP + H+ + Diphosphate  (cytosol)
   Genes: WP_087481182.1 or WP_087481248.1 or WP_087481805.1

66. Ribonucleoside triphosphate reductase  CTP, EC 1.17.4.2
   CTP + Reduced thioredoxin → DCTP + H2O + Oxidized thioredoxin  (cytosol)
   Genes: WP_087480864.1

67. Ribonucleoside-triphosphate reductase (CTP) (flavodoxin)
   CTP + Flavodoxin (reduced) - obsolete → DCTP + H2O + Flavodoxin (oxidized) - obsolete  (cytosol)
   Genes: (WP_087480526.1 and WP_087480864.1) or (WP_087480864.1 and WP_087481286.1)

68. Ribonucleoside-triphosphate reductase (CTP) (flavodoxin)
   CTP + 2 Flavodoxin reduced + 2 H+ → DCTP + 2 Flavodoxin semi oxidized + H2O  (cytosol)
   Genes: (WP_087480526.1 and WP_087480864.1) or (WP_087480864.1 and WP_087481286.1)

69. Diguanylate cyclase
   2 GTP → 2 Diphosphate + Cyclic diguanosine monophosphate  (cytosol)
   Genes: WP_087478937.1 or WP_087479300.1 or WP_087479626.1 or WP_087479638.1 or WP_087479639.1 or WP_087479833.1 or WP_087480050.1 or WP_087480219.1 or WP_087480297.1 or WP_087480501.1 or WP_087480820.1 or WP_087482520.1 or WP_087482844.1 or WP_087482966.1

70. GTP amine hydrolysis (spontaneous)
   GTP + H+ + H2O → Ammonium + XTP  (cytosol)
   Genes: none (spontaneous)

71. Nucleoside triphosphate pyrophosphorylase (xtp), EC 3.6.1.66
   H2O + XTP → H+ + Diphosphate + Xanthosine 5'-phosphate  (cytosol)
   Genes: WP_087482479.1

72. Linear diguanylate phosphodiesterase
   H2O + 5-Phosphoguanylyl(3->5)guanosine → 2 GMP + H+  (cytosol)

73. Malonic semialdehyde reductase, EC 1.1.1.298
   H+ + Malonate semialdehyde + NADPH → 3-Hydroxypropanoate + NADP+  (cytosol)
   Genes: WP_087479298.1

74. Nucleoside-diphosphate kinase (ATP:GDP), EC 2.7.4.6
   ATP + GDP ⇌ ADP + GTP  (cytosol)
   Genes: WP_087479773.1 or WP_087479994.1

75. Nucleoside-diphosphate kinase (ATP:UDP), EC 2.7.4.6
   ATP + UDP ⇌ ADP + UTP  (cytosol)
   Genes: WP_087479773.1 or WP_087479994.1

76. Nucleoside triphosphate pyrophosphorylase (utp), EC 3.6.1.8
   H2O + UTP → H+ + Diphosphate + UMP  (cytosol)
   Genes: WP_087481248.1

77. Ribonucleoside triphosphate reductase  UTP, EC 1.17.4.2
   Reduced thioredoxin + UTP → DUTP + H2O + Oxidized thioredoxin  (cytosol)
   Genes: WP_087480864.1

78. Ribonucleoside-triphosphate reductase (UTP) (flavodoxin)
   UTP + Flavodoxin (reduced) - obsolete → DUTP + H2O + Flavodoxin (oxidized) - obsolete  (cytosol)
   Genes: (WP_087480526.1 and WP_087480864.1) or (WP_087480864.1 and WP_087481286.1)

79. Ribonucleoside-triphosphate reductase (UTP) (flavodoxin)
   2 Flavodoxin reduced + 2 H+ + UTP → DUTP + 2 Flavodoxin semi oxidized + H2O  (cytosol)
   Genes: (WP_087480526.1 and WP_087480864.1) or (WP_087480864.1 and WP_087481286.1)

80. Nicotinate-nucleotide adenylyltransferase, EC 2.7.7.18
   ATP + H+ + Nicotinate D-ribonucleotide ⇌ Deamino-NAD+ + Diphosphate  (cytosol)

81. 5'-nucleotidase (XMP), EC 3.1.3.5
   H2O + Xanthosine 5'-phosphate → Phosphate + Xanthosine  (periplasm)
   Genes: WP_087480072.1 or WP_087480474.1

82. 5'-nucleotidase (IMP), EC 3.1.3.5
   H2O + IMP → Inosine + Phosphate  (periplasm)
   Genes: WP_087480072.1 or WP_087480474.1

83. 5'-nucleotidase (dIMP) (periplasm)
   DIMP + H2O → Deoxyinosine + Phosphate  (periplasm)
   Genes: WP_087480072.1 or WP_087480474.1

84. 5'-nucleotidase (dUMP), EC 3.1.3.89
   DUMP + H2O → Deoxyuridine + Phosphate  (periplasm)
   Genes: WP_087480072.1 or WP_087480474.1

85. 5'-nucleotidase (UMP), EC 3.1.3.5
   H2O + UMP → Phosphate + Uridine  (periplasm)
   Genes: WP_087480072.1 or WP_087480474.1

86. 5'-nucleotidase (dCMP), EC 3.1.3.89
   DCMP + H2O → Deoxycytidine + Phosphate  (periplasm)
   Genes: WP_087480072.1 or WP_087480474.1

87. 5'-nucleotidase (CMP), EC 3.1.3.91
   CMP + H2O → Cytidine + Phosphate  (cytosol)
   Genes: WP_087480231.1 or WP_087480474.1 or WP_087480786.1

88. Cytidine deaminase, EC 3.5.4.5
   Cytidine + H+ + H2O → Ammonium + Uridine  (cytosol)
   Genes: WP_087479031.1

89. Cytidine kinase (GTP), EC 2.7.1.48
   Cytidine + GTP → CMP + GDP + H+  (cytosol)
   Genes: WP_087479723.1

90. 5'-nucleotidase (CMP), EC 3.1.3.91
   CMP + H2O → Cytidine + Phosphate  (periplasm)
   Genes: WP_087480072.1 or WP_087480474.1

91. 5'-nucleotidase (dTMP), EC 3.1.3.89
   DTMP + H2O → Phosphate + Thymidine  (periplasm)
   Genes: WP_087480072.1 or WP_087480474.1

92. 5'-nucleotidase (dAMP), EC 3.1.3.89
   DAMP + H2O → Deoxyadenosine + Phosphate  (periplasm)
   Genes: WP_087480072.1 or WP_087480474.1

93. 5'-nucleotidase (AMP), EC 3.1.3.5
   AMP + H2O → Adenosine + Phosphate  (cytosol)
   Genes: WP_087480231.1 or WP_087480474.1 or WP_087480786.1

94. Adenosine deaminase, EC 3.5.4.4
   Adenosine + H+ + H2O → Inosine + Ammonium  (cytosol)
   Genes: WP_087480349.1 or WP_087482787.1

95. Adenosine kinase, EC 2.7.1.74
   Adenosine + ATP → ADP + AMP + H+  (cytosol)
   Genes: WP_087479773.1

96. 5'-nucleotidase (AMP), EC 3.1.3.5
   AMP + H2O → Adenosine + Phosphate  (periplasm)
   Genes: WP_087480072.1 or WP_087480474.1

97. 5'-nucleotidase (dGMP), EC 3.1.3.89
   DGMP + H2O → Deoxyguanosine + Phosphate  (periplasm)
   Genes: WP_087480072.1 or WP_087480474.1

98. 5'-nucleotidase (GMP), EC 3.1.3.5
   GMP + H2O → Guanosine + Phosphate  (periplasm)
   Genes: WP_087480072.1 or WP_087480474.1

99. Nucleoside-triphosphatase (GTP), EC 3.6.5.6
   GTP + H2O → GDP + H+ + Phosphate  (cytosol)
   Genes: WP_087481477.1

100. Nucleoside triphosphate pyrophosphorylase (gtp), EC 3.6.1.8
   GTP + H2O → GMP + H+ + Diphosphate  (cytosol)
   Genes: WP_087480303.1 or WP_087481182.1 or WP_087481248.1

101. Nucleoside triphosphate pyrophosphorylase (atp), EC 3.6.1.8
   ATP + H2O → AMP + H+ + Diphosphate  (cytosol)
   Genes: WP_087481248.1

102. Nucleoside triphosphate tripolyhydrolase
   GTP + H2O → Guanosine + Inorganic triphosphate  (cytosol)
   Genes: WP_087479972.1

103. Ribonucleoside-diphosphate reductase (ADP), EC 1.17.4.1
   ADP + Reduced thioredoxin → DADP + H2O + Oxidized thioredoxin  (cytosol)
   Genes: WP_087481143.1 or WP_087481663.1 or (WP_087479381.1 and WP_087480084.1) or (WP_087479381.1 and WP_087480084.1 and WP_087481143.1) or (WP_087479381.1 and WP_087480084.1 and WP_087481663.1)

104. Deoxyadenylate kinase, EC 2.7.4.3
   ATP + DAMP ⇌ ADP + DADP  (cytosol)
   Genes: WP_087479773.1 or WP_087481251.1

105. Nucleoside-diphosphate kinase (ATP:dADP), EC 2.7.4.6
   ATP + DADP ⇌ ADP + DATP  (cytosol)
   Genes: WP_087479773.1 or WP_087479994.1

106. DATP amine hydrolysis (spontaneous)
   DATP + H+ + H2O → DITP + Ammonium  (cytosol)
   Genes: none (spontaneous)

107. Nucleoside triphosphate pyrophosphorylase (ditp), EC 3.6.1.66
   DITP + H2O → DIMP + H+ + Diphosphate  (cytosol)
   Genes: WP_087482479.1

108. 5'-nucleotidase (dIMP)
   DIMP + H2O → Deoxyinosine + Phosphate  (cytosol)
   Genes: WP_087479682.1 or WP_087480231.1

109. Nucleoside triphosphate pyrophosphorylase (datp), EC 3.6.1.19
   DATP + H2O → DAMP + H+ + Diphosphate  (cytosol)
   Genes: WP_087481248.1 or WP_087483067.1

110. 5'-nucleotidase (dAMP), EC 3.1.3.89
   DAMP + H2O → Deoxyadenosine + Phosphate  (cytosol)
   Genes: WP_087479682.1 or WP_087480231.1 or WP_087480474.1 or WP_087480786.1

111. Deoxyadenosine deaminase, EC 3.5.4.4
   Deoxyadenosine + H+ + H2O → Deoxyinosine + Ammonium  (cytosol)
   Genes: WP_087480349.1 or WP_087482787.1

112. Ribonucleoside-diphosphate reductase (GDP), EC 1.17.4.1
   GDP + Reduced thioredoxin → DGDP + H2O + Oxidized thioredoxin  (cytosol)
   Genes: WP_087481143.1 or WP_087481663.1 or (WP_087479381.1 and WP_087480084.1) or (WP_087479381.1 and WP_087480084.1 and WP_087481143.1) or (WP_087479381.1 and WP_087480084.1 and WP_087481663.1)

113. Deoxyguanylate kinase (dGMP:ATP), EC 2.7.4.8
   ATP + DGMP ⇌ ADP + DGDP  (cytosol)
   Genes: WP_087482879.1

114. Nucleoside-diphosphate kinase (ATP:dGDP), EC 2.7.4.6
   ATP + DGDP ⇌ ADP + DGTP  (cytosol)
   Genes: WP_087479773.1 or WP_087479994.1

115. Nucleoside triphosphate pyrophosphorylase (dgtp), EC 3.6.1.19
   DGTP + H2O → DGMP + H+ + Diphosphate  (cytosol)
   Genes: WP_087480303.1 or WP_087481182.1 or WP_087481248.1

116. 5'-nucleotidase (dGMP), EC 3.1.3.89
   DGMP + H2O → Deoxyguanosine + Phosphate  (cytosol)
   Genes: WP_087479682.1 or WP_087480231.1 or WP_087480474.1 or WP_087480786.1

117. Nucleoside triphosphate tripolyhydrolase, EC 3.1.5.1
   DGTP + H2O → Deoxyguanosine + Inorganic triphosphate  (cytosol)
   Genes: WP_087479972.1

118. Ribonucleoside-diphosphate reductase (UDP), EC 1.17.4.1
   Reduced thioredoxin + UDP → DUDP + H2O + Oxidized thioredoxin  (cytosol)
   Genes: WP_087481143.1 or WP_087481663.1 or (WP_087479381.1 and WP_087480084.1) or (WP_087479381.1 and WP_087480084.1 and WP_087481143.1) or (WP_087479381.1 and WP_087480084.1 and WP_087481663.1)

119. Ribonucleoside triphosphate reductase  ATP, EC 1.17.4.2
   ATP + Reduced thioredoxin → DATP + H2O + Oxidized thioredoxin  (cytosol)
   Genes: WP_087480864.1

120. Ribonucleoside-triphosphate reductase (ATP) (flavodoxin)
   ATP + Flavodoxin (reduced) - obsolete → DATP + H2O + Flavodoxin (oxidized) - obsolete  (cytosol)
   Genes: (WP_087480526.1 and WP_087480864.1) or (WP_087480864.1 and WP_087481286.1)

121. Ribonucleoside-triphosphate reductase (ATP) (flavodoxin)
   ATP + 2 Flavodoxin reduced + 2 H+ → DATP + 2 Flavodoxin semi oxidized + H2O  (cytosol)
   Genes: (WP_087480526.1 and WP_087480864.1) or (WP_087480864.1 and WP_087481286.1)

122. Ribonucleoside triphosphate reductase  GTP, EC 1.17.4.2
   GTP + Reduced thioredoxin → DGTP + H2O + Oxidized thioredoxin  (cytosol)
   Genes: WP_087480864.1

123. Ribonucleoside-triphosphate reductase (GTP) (flavodoxin)
   GTP + Flavodoxin (reduced) - obsolete → DGTP + H2O + Flavodoxin (oxidized) - obsolete  (cytosol)
   Genes: (WP_087480526.1 and WP_087480864.1) or (WP_087480864.1 and WP_087481286.1)

124. Ribonucleoside-triphosphate reductase (GTP) (flavodoxin)
   2 Flavodoxin reduced + GTP + 2 H+ → DGTP + 2 Flavodoxin semi oxidized + H2O  (cytosol)
   Genes: (WP_087480526.1 and WP_087480864.1) or (WP_087480864.1 and WP_087481286.1)

Genes: WP_087482320.1, WP_087480349.1, WP_087482787.1, WP_087479773.1, WP_087480972.1, WP_087481925.1, WP_087480116.1, WP_087482468.1, WP_087481388.1, WP_087479031.1, WP_087479723.1, WP_087479571.1, WP_087481251.1, WP_087482879.1, WP_087478937.1, WP_087479300.1, WP_087479626.1, WP_087479638.1, WP_087479639.1, WP_087479833.1, WP_087480050.1, WP_087480219.1, WP_087480297.1, WP_087480501.1, WP_087480820.1, WP_087482520.1, WP_087482844.1, WP_087482966.1, WP_087480676.1, WP_087479024.1, WP_087480338.1, WP_087480424.1, WP_087478986.1, WP_087480854.1, WP_087480383.1, WP_087481296.1, WP_087480849.1, WP_087480850.1, WP_087480074.1, WP_087479298.1, WP_087479994.1, WP_087479682.1, WP_087480231.1, WP_087480474.1, WP_087480771.1, WP_087480786.1, WP_087480072.1, WP_087481416.1, WP_087481477.1, WP_087480303.1, WP_087481182.1, WP_087481248.1, WP_087482479.1, WP_087481805.1, WP_087483067.1, WP_087479972.1, WP_087478899.1, WP_087480940.1, WP_087479727.1, WP_087481143.1, WP_087481663.1, WP_087479381.1, WP_087480084.1, WP_087480864.1, WP_087480526.1, WP_087481286.1, WP_087479132.1, WP_087481398.1, WP_087480399.1, WP_087480739.1

Subsystem: Nucleotide Salvage Pathway